Organism: Croceibacterium xixiisoli. Proteins placed by automatic annotation (unreviewed entries).

Sub-pathway: heme O from protoheme
Step 1 of 1: heme o synthase (EC 2.5.1.141). Genes: ctaB (GRI97_11660, A0A6I4TTW8)
  heme b + (2E,6E)-farnesyl diphosphate + H2O = Fe(II)-heme o + diphosphate [RHEA:28070]

Pathway: heme O biosynthesis (porphyrin-containing compound metabolism) in Croceibacterium xixiisoli.
